One subsystem of EMBL GEMs Okibacterium fritillariae VKM Ac 2059, a genome-scale metabolic model of Okibacterium fritillariae VKM Ac 2059: 3 reactions and 3 genes.
The model file names no subsystems; reactions are grouped by the subsystem or pathway that their identifiers have in BiGG, VMH, KEGG or MetaCyc, so a group may be only a fragment of its pathway.

1. Adenylate kinase (Inorganic triphosphate), EC 2.7.4.3
   AMP + Inorganic triphosphate <-> ADP + Diphosphate  (cytosol)
   Genes: WP_079728454.1

2. CTP synthase  NH3, EC 6.3.4.2
   ATP + Ammonium + UTP -> ADP + CTP + 2 H+ + Phosphate  (cytosol)
   Genes: WP_079728006.1

3. 5-Methylcytosine aminohydrolase, EC 3.5.4.1
   H+ + H2O + 5-Methylcytosine <-> Ammonium + Thymine  (cytosol)
   Genes: WP_079726870.1

Subsystem: Nucleotide Metabolism